A KEGG organism pathway
Organism: Rhododendron vialii (Eukaryotes > Plants > Eudicots > Heath family)
Derived from the reference map by orthology, which does not show that the pathway is active here.

[Interactions and regulation (reference wiring, genes placed by orthology)]
* The complex of 131335640 [C3ORF10] + 131312785 [NCKAP1] + 131327258 [CYFIP] activates 131331793 [ARPC5] group (131331793 [ARPC5], 131299452 [ARPC4], 131299881 [ARPC3], 131329990 [ARPC1A_B], 131310000 [ACTR3], 131336030 [ACTR2], 131313335 [ARPC2], 131315946 [ARPC2]).
* 131327031 [MAP2K1] activates 131320144 [ERK] by phosphorylation.
* The complex of 131335640 [C3ORF10] + 131312785 [NCKAP1] + 131327258 [CYFIP] activates 131331793 [ARPC5] group.

[Genes]
* 131298116: rac-like GTP-binding protein ARAC8 [K04392]
* 131298357: rac-like GTP-binding protein RHO1 isoform X1 [K04392]
* 131302563: rac-like GTP-binding protein RHO1 [K04392]
* 131306747: rac-like GTP-binding protein 5 [K04392]
* 131313275: rac-like GTP-binding protein RAC13 isoform X1 [K04392]
* 131320149: rac-like GTP-binding protein ARAC7 [K04392]
* 131321732: rac-like GTP-binding protein RAC2 [K04392]
* 131325040: rac-like GTP-binding protein ARAC7 [K04392]
* 131327158: rac-like GTP-binding protein 5 [K04392]
* 131329556: rac-like GTP-binding protein 5 [K04392]
* 131331834: rac-like GTP-binding protein RAC2 [K04392]
* 131325826: shaggy-related protein kinase kappa isoform X1 [K03083; EC 2.7.11.26]
* 131299129: histone acetyltransferase HAC1-like isoform X1 [K04498; EC 2.3.1.48]
* 131302826: histone acetyltransferase HAC1-like [K04498; EC 2.3.1.48]
* 131319285: histone acetyltransferase HAC1-like isoform X1 [K04498; EC 2.3.1.48]
* 131320018: MOB kinase activator-like 1A isoform X1 [K06685]
* 131325337: MOB kinase activator-like 1A [K06685]
* 131333852: MOB kinase activator-like 1A [K06685]
* 131327031: mitogen-activated protein kinase kinase 6 [K04368; EC 2.7.12.2]
* 131320144: mitogen-activated protein kinase homolog NTF6 [K04371; EC 2.7.11.24]
* 131299004: 14-3-3-like protein [K06630]
* 131302392: 14-3-3-like protein D [K06630]
* 131308921: 14-3-3 protein 6-like [K06630]
* 131309955: 14-3-3-like protein GF14 iota [K06630]
* 131310569: 14-3-3-like protein GF14 iota isoform X1 [K06630]
* 131311436: 14-3-3-like protein GF14 iota [K06630]
* 131330075: 14-3-3-like protein B isoform X1 [K06630]
* 131331392: 14-3-3 protein 10 [K06630]
* 131331532: 14-3-3-like protein D [K06630]
* 131332328: 14-3-3-like protein D [K06630]
* 131334093: 14-3-3-like protein C [K06630]
* 131334094: 14-3-3-like protein C [K06630]
* 131335930: 14-3-3 protein 10-like [K06630]
* 131312785: protein NAP1 [K05750]
* 131327258: protein PIR isoform X1 [K05749]
* 131335640: protein BRICK 1 [K05752]
* 131336030: actin-related protein 2 [K17260]
* 131310000: actin-related protein 3 [K18584]
* 131329990: actin-related protein 2/3 complex subunit 1A-like isoform X1 [K05757]
* 131313335: actin-related protein 2/3 complex subunit 2A isoform X1 [K05758]
* 131315946: actin-related protein 2/3 complex subunit 2B [K05758]
* 131299881: actin-related protein 2/3 complex subunit 3 [K05756]
* 131299452: actin-related protein 2/3 complex subunit 4 isoform X1 [K05755]
* 131331793: actin-related protein 2/3 complex subunit 5A [K05754]
* 131299171: presenilin-like protein At2g29900 [K04505; EC 3.4.23.-]
* 131318453: presenilin-like protein At1g08700 [K04505; EC 3.4.23.-]
* 131302329: probable gamma-secretase subunit PEN-2 [K06170]
* 131304430: nicastrin isoform X1 [K06171]
* 131299981: gamma-secretase subunit APH1-like isoform X1 [K06172]
* 131300175: serine/threonine-protein phosphatase PP1 isozyme 4 [K06269; EC 3.1.3.16]
* 131301199: serine/threonine-protein phosphatase PP1-like [K06269; EC 3.1.3.16]
* 131315187: serine/threonine-protein phosphatase PP1 isozyme 2 [K06269; EC 3.1.3.16]
* 131315508: serine/threonine-protein phosphatase PP1 isozyme 2-like isoform X1 [K06269; EC 3.1.3.16]
* 131320469: serine/threonine-protein phosphatase PP1 isozyme 3-like [K06269; EC 3.1.3.16]
* 131322466: serine/threonine-protein phosphatase PP1-like isoform X1 [K06269; EC 3.1.3.16]
* 131326906: serine/threonine-protein phosphatase PP1 isozyme 9 [K06269; EC 3.1.3.16]
* 131332553: serine/threonine-protein phosphatase PP1 isoform X1 [K06269; EC 3.1.3.16]

This pathway is Cadherin signaling - Rhododendron vialii.
KEGG pathway rvl04519
